EIF5A hypusination in Mycetomoellerius zeteki

Class: Protein modification. Proteins placed by automatic annotation (unreviewed entries).

Member: deoxyhypusine monooxygenase (EC 1.14.99.29). Genes: ALC60_01428 (A0A151XGC3)
  [eIF5A protein]-deoxyhypusine + AH2 + O2 = [eIF5A protein]-hypusine + A + H2O [RHEA:14101]
